N-acetylneuraminate degradation in Maylandia zebra

Class: Amino-sugar metabolism. Proteins placed by automatic annotation (unreviewed entries).

Sub-pathway: D-fructose 6-phosphate from N-acetylneuraminate
Step 4 of 5: N-acetylglucosamine-6-phosphate deacetylase (EC 3.5.1.25). Genes: ENSMZEG00005001569.1 (A0A3P9AW93)
  N-acetyl-D-glucosamine 6-phosphate + H2O = D-glucosamine 6-phosphate + acetate [RHEA:22936]

Not placed at a step:
Member: N-acylglucosamine 2-epimerase (EC 5.1.3.8). Genes: ENSMZEG00005022074.1 (A0A3P9D4W2)
  an N-acyl-D-glucosamine = an N-acyl-D-mannosamine [RHEA:19033]
